Pentose phosphate pathway - Yamadazyma tenuis
KEGG pathway cten00030
Organism: Yamadazyma tenuis (Eukaryotes > Fungi > Ascomycetes > Pichiomycetes)
Derived from the reference map by orthology, which does not show that the pathway is active here.
Class: Metabolism > Carbohydrate metabolism

The pentose phosphate pathway is a process of glucose turnover that produces NADPH as reducing equivalents and pentoses as essential parts of nucleotides. There are two different phases in the pathway. One is irreversible oxidative phase in which glucose-6P is converted to ribulose-5P by oxidative decarboxylation, and NADPH is generated. The other is reversible non-oxidative phase in which phosphorylated sugars are interconverted to generate xylulose-5P, ribulose-5P, and ribose-5P. Phosphoribosyl pyrophosphate (PRPP) formed from ribose-5P is an activated compound used in the biosynthesis of histidine and purine/pyrimidine nucleotides. This pathway map also shows the Entner-Doudoroff pathway where 6-P-gluconate is dehydrated and then cleaved into pyruvate and glyceraldehyde-3P.

## Pentose phosphate pathway (Pentose phosphate cycle) (module M00004, complete in this genome)
Step 1: beta-D-Glucose 6-phosphate => D-Glucono-1,5-lactone 6-phosphate. beta-D-Glucose 6-phosphate + NADP+ <=> D-Glucono-1,5-lactone 6-phosphate + NADPH + H+ (R02736, EC 1.1.1.363, 1.1.1.49). Catalysed by glucose-6-phosphate 1-dehydrogenase: ZWF1 (18247769). Alternatively: beta-D-Glucose 6-phosphate + NAD+ <=> D-Glucono-1,5-lactone 6-phosphate + NADH + H+ (R10907, EC 1.1.1.363). Catalysed by glucose-6-phosphate 1-dehydrogenase: ZWF1.
Step 2: D-Glucono-1,5-lactone 6-phosphate => 6-Phospho-D-gluconate. D-Glucono-1,5-lactone 6-phosphate + H2O <=> 6-Phospho-D-gluconate (R02035, EC 3.1.1.31). Catalysed by 6-phosphogluconolactonase: PSN45_003521 (18246581).
Step 3: 6-Phospho-D-gluconate => D-Ribulose 5-phosphate. 6-Phospho-D-gluconate + NADP+ <=> D-Ribulose 5-phosphate + CO2 + NADPH + H+ (R01528, EC 1.1.1.44). Catalysed by 6-phosphogluconate dehydrogenase: GND1 (18250440). Alternatively: 6-Phospho-D-gluconate + NAD+ <=> D-Ribulose 5-phosphate + CO2 + NADH + H+ (R10221, EC 1.1.1.343). Catalysed by 6-phosphogluconate dehydrogenase: GND1.
Step 4: D-Ribulose 5-phosphate <=> D-Xylulose 5-phosphate (R01529, EC 5.1.3.1). Catalysed by ribulose-phosphate 3-epimerase: RPE1 (18247156).
Step 5: From the product of step 3: D-Ribulose 5-phosphate <=> D-Ribose 5-phosphate. D-Ribose 5-phosphate <=> D-Ribulose 5-phosphate (R01056, EC 5.3.1.6). Catalysed by ribose 5-phosphate isomerase A: RKI1 (18245900); ribose 5-phosphate isomerase B: PSN45_004204 (18247109).
Step 6: D-Ribose 5-phosphate + D-Xylulose 5-phosphate <=> Sedoheptulose 7-phosphate + D-Glyceraldehyde 3-phosphate. Sedoheptulose 7-phosphate + D-Glyceraldehyde 3-phosphate <=> D-Ribose 5-phosphate + D-Xylulose 5-phosphate (R01641, EC 2.2.1.1). Catalysed by transketolase: TKL1_1 (18249583), TKL1 (18250613).
Step 7: Sedoheptulose 7-phosphate + D-Glyceraldehyde 3-phosphate <=> D-Erythrose 4-phosphate + D-Fructose 6-phosphate (R08575, EC 2.2.1.2). Catalysed by transaldolase: TAL1 (18247505).
Step 8: D-Erythrose 4-phosphate + D-Xylulose 5-phosphate <=> D-Fructose 6-phosphate + D-Glyceraldehyde 3-phosphate. D-Fructose 6-phosphate + D-Glyceraldehyde 3-phosphate <=> D-Erythrose 4-phosphate + D-Xylulose 5-phosphate (R01067, EC 2.2.1.1). Catalysed by transketolase: TKL1_1, TKL1.
Step 9: D-Fructose 6-phosphate <=> alpha-D-Glucose 6-phosphate. alpha-D-Glucose 6-phosphate <=> D-Fructose 6-phosphate (R13199, EC 5.3.1.9). Catalysed by glucose-6-phosphate isomerase: PGI1 (18249122).
Step 10: alpha-D-Glucose 6-phosphate <=> beta-D-Glucose 6-phosphate (R02739, EC 5.3.1.9). Catalysed by glucose-6-phosphate isomerase: PGI1.

## Formaldehyde assimilation, ribulose monophosphate pathway (module M00345, partly present)
Step 1: D-Ribulose 5-phosphate + Formaldehyde <=> D-arabino-Hex-3-ulose 6-phosphate. Reaction R05338. No gene is listed for this step.
Step 2: D-arabino-Hex-3-ulose 6-phosphate <=> D-Fructose 6-phosphate. Reaction R05339. No gene is listed for this step.
Step 3: D-Fructose 6-phosphate => D-Fructose 1,6-bisphosphate. ATP + D-Fructose 6-phosphate <=> ADP + D-Fructose 1,6-bisphosphate (R00756, EC 2.7.1.11). Catalysed by 6-phosphofructokinase 1: PFK2 (18249368).
Step 4: D-Fructose 1,6-bisphosphate <=> D-Glyceraldehyde 3-phosphate. D-Fructose 1,6-bisphosphate <=> Glycerone phosphate + D-Glyceraldehyde 3-phosphate (R01068, EC 4.1.2.13). Catalysed by fructose-bisphosphate aldolase, class II: FBA1 (18248206).

## Further reactions
D-Ribose 5-phosphate <=> 5-Phospho-alpha-D-ribose 1-diphosphate. ATP + D-Ribose 5-phosphate <=> AMP + 5-Phospho-alpha-D-ribose 1-diphosphate (R01049, EC 2.7.6.1). Catalysed by ribose-phosphate pyrophosphokinase: PRS4 (18246271), PRS1 (18246376), PRS1_2 (18247469), PRS5 (18247773).
D-Fructose 1,6-bisphosphate => D-Fructose 6-phosphate. D-Fructose 1,6-bisphosphate + H2O <=> D-Fructose 6-phosphate + Orthophosphate (R00762, EC 3.1.3.11). Catalysed by fructose-1,6-bisphosphatase I: FBP1 (18249755).
alpha-D-Glucose 6-phosphate <=> beta-D-Fructose 6-phosphate (R02740, EC 5.3.1.9). Catalysed by glucose-6-phosphate isomerase: PGI1.
D-Gluconic acid => 6-Phospho-D-gluconate. ATP + D-Gluconic acid <=> ADP + 6-Phospho-D-gluconate (R01737, EC 2.7.1.12). Catalysed by gluconokinase: PSN45_002583 (18246779).
D-Ribose <=> D-Ribose 5-phosphate. ATP + D-Ribose <=> ADP + D-Ribose 5-phosphate (R01051, EC 2.7.1.15). Catalysed by ribokinase: RBK1 (18246073).
alpha-D-Ribose 1-phosphate <=> D-Ribose 5-phosphate (R01057, EC 5.4.2.2). Catalysed by phosphoglucomutase: PSN45_005181 (18248810).
Deoxyribose <=> 2-Deoxy-D-ribose 5-phosphate. 2-Deoxy-D-ribose 5-phosphate + ADP <=> Deoxyribose + ATP (R02750, EC 2.7.1.15). Catalysed by ribokinase: RBK1.

## Modules complete in this genome
Pentose phosphate pathway (Pentose phosphate cycle) (M00004)
PRPP biosynthesis, ribose-5P => PRPP (M00005)
Pentose phosphate pathway, oxidative phase, glucose-6P => ribulose-5P (M00006)
Pentose phosphate pathway, non-oxidative phase, fructose-6P => ribose-5P (M00007)
